Pathway: Cationic antimicrobial peptide (CAMP) resistance - Aurantimonas sp. HBX-1
KEGG pathway aub01503
Organism: Aurantimonas sp. HBX-1 (Prokaryotes > Bacteria > Alphaproteobacteria > Aurantimonas)
Derived from the reference map by orthology, which does not show that the pathway is active here.
Only part of this genome's gene assignments is listed here.
Class: Human Diseases > Drug resistance: antimicrobial

Cationic antimicrobial peptides (CAMPs) play an important role in host defense against microbial infection and are key components of the innate immune response. These are found among all classes of life ranging from prokaryotes to humans. In addition to the natural peptides, thousands of synthetic variants have been produced. CAMPs weaken the integrity of the bacterial inner and outer membranes and subsequently kill bacterial cells. On the other hand, bacteria have developed a number of mechanisms against CAMPs. These resistance mechanisms include decreased affinity to CAMPs by substitution of anionic cell surface constituents with cationic molecules; biosynthesis and crosslinking of cell envelope components; external trapping mechanisms that bind or neutralize the CAMPs by direct secretion of proteins, or the release of CAMPs binding molecules from the host cell surface; membrane efflux pumps; and production of peptidases.

[Interactions and regulation (reference wiring, genes placed by orthology)]
- LXB15_03185 [acrA]/LXB15_13405 [acrA] binds LXB15_03190 [acrB]/LXB15_13410 [acrB]/LXB15_15020 [acrB].
- The complex of LXB15_03185 [acrA]/LXB15_13405 [acrA] + LXB15_03190 [acrB]/LXB15_13410 [acrB]/LXB15_15020 [acrB] binds LXB15_08060 [tolC].
- lpxA activates KDO2-lipid A.

[Genes]
- lpxA (LXB15_09140): UDP-N-acetylglucosamine acyltransferase [K00677; EC 2.3.1.129]
- LXB15_03185: efflux RND transporter periplasmic adaptor subunit [K03585]
- LXB15_13405: efflux RND transporter periplasmic adaptor subunit [K03585]
- LXB15_12145: Do family serine endopeptidase [K04771; EC 3.4.21.107]
- LXB15_12735: Do family serine endopeptidase [K04771; EC 3.4.21.107]
- LXB15_08060: TolC family outer membrane protein [K12340]
- LXB15_03190: efflux RND transporter permease subunit [K18138]
- LXB15_13410: multidrug efflux RND transporter permease subunit [K18138]
- LXB15_15020: efflux RND transporter permease subunit [K18138]
